# Carbon fixation in photosynthetic organisms - Klebsiella variicola DSM 15968
KEGG pathway kvq00710
Organism: Klebsiella variicola DSM 15968 (Prokaryotes > Bacteria > Enterobacteria > Klebsiella)
Derived from the reference map by orthology, which does not show that the pathway is active here.
Class: Metabolism > Energy metabolism

## CAM (Crassulacean acid metabolism), dark (module M00168, complete in this genome)
Step 1: Phosphoenolpyruvate + CO2 => Oxaloacetate. Orthophosphate + Oxaloacetate <=> H2O + Phosphoenolpyruvate + CO2 (R00345, EC 4.1.1.31). Catalysed by phosphoenolpyruvate carboxylase: SP68_15350.
Step 2: Oxaloacetate => (S)-Malate. (S)-Malate + NAD+ <=> Oxaloacetate + NADH + H+ (R00342, EC 1.1.1.37). Catalysed by malate dehydrogenase: SP68_12375.

## Reductive pentose phosphate cycle (Calvin cycle) (module M00165, partly present)
Step 1: CO2 + D-Ribulose 1,5-bisphosphate => 3-Phospho-D-glycerate. Reaction R00024. No gene is listed for this step.
Step 2: 3-Phospho-D-glycerate => 3-Phospho-D-glyceroyl phosphate. ATP + 3-Phospho-D-glycerate <=> ADP + 3-Phospho-D-glyceroyl phosphate (R01512, EC 2.7.2.3). Catalysed by phosphoglycerate kinase: SP68_10930.
Step 3: 3-Phospho-D-glyceroyl phosphate => D-Glyceraldehyde 3-phosphate. D-Glyceraldehyde 3-phosphate + Orthophosphate + NAD+ <=> 3-Phospho-D-glyceroyl phosphate + NADH + H+ (R01061, EC 1.2.1.12). Catalysed by glyceraldehyde 3-phosphate dehydrogenase (phosphorylating): SP68_00915, SP68_25005.
Step 4: D-Glyceraldehyde 3-phosphate <=> Glycerone phosphate (R01015, EC 5.3.1.1). Catalysed by triosephosphate isomerase (TIM): SP68_14215.
Step 5: D-Glyceraldehyde 3-phosphate + Glycerone phosphate => D-Fructose 1,6-bisphosphate. D-Fructose 1,6-bisphosphate <=> Glycerone phosphate + D-Glyceraldehyde 3-phosphate (R01068, EC 4.1.2.13). Catalysed by fructose-bisphosphate aldolase, class II: SP68_10925, SP68_15095, SP68_20225; fructose-bisphosphate aldolase, class I: SP68_06685.
Step 6: D-Fructose 1,6-bisphosphate => D-Fructose 6-phosphate. D-Fructose 1,6-bisphosphate + H2O <=> D-Fructose 6-phosphate + Orthophosphate (R00762, EC 3.1.3.11). Catalysed by fructose-1,6-bisphosphatase II: SP68_14195; fructose-1,6-bisphosphatase I: SP68_17250.
Step 7: D-Fructose 6-phosphate + D-Glyceraldehyde 3-phosphate <=> D-Erythrose 4-phosphate + D-Xylulose 5-phosphate (R01067, EC 2.2.1.1). Catalysed by transketolase: SP68_08075, SP68_10940, SP68_21540, SP68_21545, SP68_22680, SP68_22685, SP68_24175.
Step 8: D-Erythrose 4-phosphate + Glycerone phosphate => Sedoheptulose 1,7-bisphosphate. Sedoheptulose 1,7-bisphosphate <=> Glycerone phosphate + D-Erythrose 4-phosphate (R01829, EC 4.1.2.13). Catalysed by fructose-bisphosphate aldolase, class II: SP68_10925, SP68_15095, SP68_20225; fructose-bisphosphate aldolase, class I: SP68_06685.
Step 9: From the product of step 7: D-Erythrose 4-phosphate + D-Fructose 6-phosphate => Sedoheptulose 7-phosphate + D-Glyceraldehyde 3-phosphate. Sedoheptulose 7-phosphate + D-Glyceraldehyde 3-phosphate <=> D-Erythrose 4-phosphate + D-Fructose 6-phosphate (R08575, EC 2.2.1.2). Catalysed by transaldolase: SP68_08070, SP68_18475, SP68_24170.
Step 10: From the product of step 8: Sedoheptulose 1,7-bisphosphate => Sedoheptulose 7-phosphate. Reaction R01845. No gene is listed for this step.
Step 11: Sedoheptulose 7-phosphate + D-Glyceraldehyde 3-phosphate <=> D-Ribose 5-phosphate + D-Xylulose 5-phosphate (R01641, EC 2.2.1.1). Catalysed by transketolase: SP68_08075, SP68_10940, SP68_21540, SP68_21545, SP68_22680, SP68_22685, SP68_24175.
Step 12: D-Ribose 5-phosphate <=> D-Ribulose 5-phosphate (R01056, EC 5.3.1.6). Catalysed by ribose 5-phosphate isomerase A: SP68_10900; ribose 5-phosphate isomerase B: SP68_24165.
Step 13: From the product of step 11: D-Xylulose 5-phosphate => D-Ribulose 5-phosphate. D-Ribulose 5-phosphate <=> D-Xylulose 5-phosphate (R01529, EC 5.1.3.1). Catalysed by ribulose-phosphate 3-epimerase: SP68_12930.
Step 14: D-Ribulose 5-phosphate => D-Ribulose 1,5-bisphosphate. ATP + D-Ribulose 5-phosphate <=> ADP + D-Ribulose 1,5-bisphosphate (R01523, EC 2.7.1.19). Catalysed by phosphoribulokinase: SP68_12855.

## Further reactions
  Oxaloacetate => Phosphoenolpyruvate. ATP + Oxaloacetate <=> ADP + Phosphoenolpyruvate + CO2 (R00341, EC 4.1.1.49). Catalysed by phosphoenolpyruvate carboxykinase (ATP): SP68_05035, SP68_13010.
  (S)-Malate <=> Pyruvate + CO2. (S)-Malate + NADP+ <=> Pyruvate + CO2 + NADPH + H+ (R00216, EC 1.1.1.40). Catalysed by malate dehydrogenase (oxaloacetate-decarboxylating)(NADP+): SP68_08065.

## Compounds on the reference map, across all species
H2O; CO2; Pyruvate; Oxaloacetate; L-Alanine; L-Aspartate; Phosphoenolpyruvate; D-Fructose 6-phosphate; Glycerone phosphate; D-Ribose 5-phosphate; D-Glyceraldehyde 3-phosphate; (S)-Malate; 3-Phospho-D-glycerate; D-Ribulose 5-phosphate; D-Xylulose 5-phosphate; 3-Phospho-D-glyceroyl phosphate; D-Erythrose 4-phosphate; D-Fructose 1,6-bisphosphate; Sedoheptulose 1,7-bisphosphate; D-Ribulose 1,5-bisphosphate; Sedoheptulose 7-phosphate

## Modules complete in this genome
  CAM (Crassulacean acid metabolism), dark (M00168)

## Related pathways
  Glycolysis / Gluconeogenesis; Phenylalanine, tyrosine and tryptophan biosynthesis; Glyoxylate and dicarboxylate metabolism; Other carbon fixation pathways
